Galactose metabolism in unclassified Roseburia (metagenomic species pangenome msp_0576)
Subsystem of Gut microbiome atlas model msp_0576, a genome-scale metabolic model of unclassified Roseburia (metagenomic species pangenome msp_0576). It holds 22 reactions.
The model file names no subsystems; reactions are grouped by the subsystem or pathway that their identifiers have in BiGG, VMH, KEGG or MetaCyc, so a group may be only a fragment of its pathway.

1. UDPglucose 4-epimerase, EC 5.1.3.2
   UDP-glucose <-> UDP-galactose  (cytosol)

2. UDP-D-galactopyranose furanomutase, EC 5.4.99.9
   UDP-galactose <-> UDP-D-galacto-1,4-furanose  (cytosol)

3. UDPglucose:alpha-D-galactose-1-phosphate uridylyltransferase, EC 2.7.7.12
   UDP-glucose + D-Galactose 1-phosphate <-> UDP-galactose + Glucose-1-phosphate  (cytosol)

4. 2-Dehydro-3-deoxy-D-galactonate-6-phosphate, EC 4.1.2.21
   2-Dehydro-3-deoxy-D-galactonate 6-phosphate <-> Pyruvate + Glyceraldehyde3-phosphate  (cytosol)

5. Galactosylglycerol galactohydrolase, EC 3.2.1.22
   H2O + Galactosylglycerol -> Glycerol + Galactose  (cytosol)

6. ATP:D-galactose 1-phosphotransferase, EC 2.7.1.6
   ATP + Galactose -> ADP + D-Galactose 1-phosphate  (cytosol)

7. D-Galactose:NAD+ 1-oxidoreductase, EC 1.1.1.21
   NADH + H+ + Galactose <-> NAD + Dulcose  (cytosol)

8. D-Galactose:NADP+ 1-oxidoreductase, EC 1.1.1.21
   NADPH + H+ + Galactose <-> NADP + Dulcose  (cytosol)

9. 1-alpha-D-Galactosyl-myo-inositol galactohydrolase, EC 3.2.1.22
   H2O + Galactinol -> Galactose + L-Inositol  (cytosol)

10. Epimelibiose galactohydrolase, EC 3.2.1.22
   H2O + Epimelibiose -> Galactose + D-Mannose  (cytosol)

11. Melibiitol galactohydrolase, EC 3.2.1.22
   H2O + Melibiitol -> Galactose + Sorbitol  (cytosol)

12. ATP:D-tagatose-6-phosphate 1-phosphotransferase, EC 2.7.1.11, 2.7.1.144, 2.7.1.145, 2.7.1.56
   ATP + D-Tagatose 6-phosphate -> ADP + D-Tagatose 1,6-biphosphate  (cytosol)

13. ITP:D-Tagatose 6-phosphate 1-phosphotransferase, EC 2.7.1.11
   ITP + D-Tagatose 6-phosphate <-> IDP + D-Tagatose 1,6-biphosphate  (cytosol)

14. CTP:D-Tagatose 6-phosphate 1-phosphotransferase, EC 2.7.1.11
   CTP + D-Tagatose 6-phosphate -> CDP + D-Tagatose 1,6-biphosphate  (cytosol)

15. UTP:D-Tagatose 6-phosphate 1-phosphotransferase, EC 2.7.1.11
   UTP + D-Tagatose 6-phosphate -> UDP + D-Tagatose 1,6-biphosphate  (cytosol)

16. a-galactosidase (stachyose), EC 3.2.1.22
   H2O + Stachyose -> Galactose + Melitose  (cytosol)

17. Raffinose galactohydrolase, EC 3.2.1.22
   H2O + Melitose -> Sucrose + Galactose  (cytosol)

18. alpha-D-Glucoside glucohydrolase, EC 3.2.1.20, 3.2.1.26, 3.2.1.48
   H2O + Sucrose -> D-Glucose + D-Fructose  (cytosol)

19. Raffinose fructohydrolase, EC 3.2.1.26
   H2O + Melitose -> D-Fructose + Melibiose  (cytosol)

20. alpha-D-Glucoside glucohydrolase, EC 3.2.1.20, 3.2.1.22
   H2O + Melibiose -> D-Glucose + Galactose  (cytosol)

21. Stachyose fructohydrolase, EC 3.2.1.26
   H2O + Stachyose -> D-Fructose + Manninotriose  (cytosol)

22. rxn03838, EC 3.2.1.22
   H2O + Manninotriose -> Galactose + Melibiose  (cytosol)